Menaquinone biosynthesis in Neptunicella marina

Class: Quinol/quinone metabolism. Proteins placed by automatic annotation (unreviewed entries).

Sub-pathway: menaquinol from 1,4-dihydroxy-2-naphthoate
Step 2 of 2: demethylmenaquinone methyltransferase (EC 2.1.1.163); 2-methoxy-6-polyprenyl-1,4-benzoquinol methylase (EC 2.1.1.201). Genes: ubiE (H8B19_11880, A0A8J6IW18)
  a 2-demethylmenaquinol + S-adenosyl-L-methionine = a menaquinol + S-adenosyl-L-homocysteine + H(+) [RHEA:42640]
  a 2-methoxy-6-(all-trans-polyprenyl)benzene-1,4-diol + S-adenosyl-L-methionine = a 5-methoxy-2-methyl-3-(all-trans-polyprenyl)benzene-1,4-diol + S-adenosyl-L-homocysteine + H(+) [RHEA:28286]
